# Ascorbate and aldarate metabolism - Thermosulfidibacter takaii
KEGG pathway ttk00053
Organism: Thermosulfidibacter takaii (Prokaryotes > Bacteria > Thermosulfidibacterota > Thermosulfidibacter)
Derived from the reference map by orthology, which does not show that the pathway is active here.
Class: Metabolism > Carbohydrate metabolism

[UDP-GlcA/GalA biosynthesis, UDP-Glc => UDP-GlcA => UDP-GalA (module M00999, complete in this genome)]
Step 1: UDP-glucose => UDP-glucuronate. UDP-glucose + H2O + 2 NAD+ <=> UDP-glucuronate + 2 NADH + 2 H+ (R00286, EC 1.1.1.22). Catalysed by UDPglucose 6-dehydrogenase: ugd (TST_0481).
Step 2: UDP-glucuronate <=> UDP-D-galacturonate (R01385, EC 5.1.3.6). Catalysed by UDP-glucuronate 4-epimerase: TST_1543.

[Further reactions]
* D-Glucuronolactone <=> D-Glucarate. D-Glucuronolactone + NAD+ + 2 H2O <=> D-Glucarate + NADH + H+ (R02957, EC 1.2.1.3). Catalysed by aldehyde dehydrogenase (NAD+): TST_0179.
* 2,5-Dioxopentanoate <=> 2-Oxoglutarate. 2,5-Dioxopentanoate + NADP+ + H2O <=> 2-Oxoglutarate + NADPH + H+ (R00264, EC 1.2.1.3). Catalysed by aldehyde dehydrogenase (NAD+): TST_0179.

[Modules complete in this genome]
* UDP-GlcA/GalA biosynthesis, UDP-Glc => UDP-GlcA => UDP-GalA (M00999)
